NAD biosynthesis I (from aspartate)

Organism: Arachis hypogaea
Source: Plant Reactome R-AHY-1119384

Inferred computationally, by protein orthology, from the curated rice pathway; names of forms and residue numbers follow that pathway's proteins.

Part of: Cofactor biosyntheses

Steps, following the curated links (steps without a link are placed after those that make their inputs):

Reaction 1: O2+L-aspartate->H2O2+iminoaspartate
Equation: L-Asp [cytosol] + O2 [cytosol] => iminoaspartate [cytoplasm] + H2O2 [cytosol]
Catalysed by: Homologues of L-aspartate oxidase 1 (LOC_OS02G04170.1) [cytosol], oxidoreductase activity, acting on the CH-NH2 group of donors, oxygen as acceptor (EC 1.4.3)
Where:
  L-Asp = L-aspartate(1-)
  iminoaspartate = iminoaspartic acid
  Homologues of L-aspartate oxidase 1 (LOC_OS02G04170.1) = any of LOC112802456, LOC112750810
Leads to: step 2

Reaction 2: iminoaspartate+dihydroxy-acetone-phosphate->quinolinate+H2O+phosphate
Equation: iminoaspartate [cytoplasm] + DHAP [cytosol] => 2 H2O [cytosol] + Pi [cytosol] + QUIN [cytosol]
Catalysed by: Homologues of Fe-S metabolism associated domain containing protein (LOC_OS12G19304.1) [cytosol], quinolinate synthetase A activity
Where:
  DHAP = glycerone phosphate(2-)
  QUIN = quinolinate(2-)
  Homologues of Fe-S metabolism associated domain containing protein (LOC_OS12G19304.1) = any of LOC112722268, LOC112805513
Leads to: step 3

Reaction 3: Nicotinate-nucleotide pyrophosphorylase (carboxylating)
Equation: PRPP + QUIN => CO2 + PPi + NAMN
Takes place in: cytosol
Catalysed by: Homologues of nicotinate-nucleotide pyrophosphorylase (LOC_OS09G38060.1), nicotinate-nucleotide diphosphorylase (carboxylating) activity (EC 2.4.2.19)
Where:
  PRPP = 5-O-phosphonato-alpha-D-ribofuranosyl diphosphate(5-)
  NAMN = nicotinate D-ribonucleotide(2-)
  Homologues of nicotinate-nucleotide pyrophosphorylase (LOC_OS09G38060.1) = any of LOC112717017, LOC112783530

Reaction 4: NAD(+) synthetase (glutamine-hydrolysing)
Equation: ATP + H2O + L-Gln + NAAD => AMP + L-Glu + NAD+ + PPi
Takes place in: cytosol
Catalysed by: Homologues of glutamine-dependent NAD (LOC_OS07G07260.1), NAD+ synthase (glutamine-hydrolyzing) activity (EC 6.3.5.1)
Where:
  L-Gln = L-glutamine zwitterion
  NAAD = deamido-NAD(2-)
  L-Glu = L-glutamate(1-)
  Homologues of glutamine-dependent NAD (LOC_OS07G07260.1) = any of LOC112796971, arahy.Tifrunner.gnm2.ann2.Ah03g329600, LOC112743593

Genes (9): LOC112717017, LOC112722268, LOC112743593, LOC112750810, LOC112783530, LOC112796971, LOC112802456, LOC112805513, arahy.Tifrunner.gnm2.ann2.Ah03g329600